S-adenosyl-L-methionine biosynthesis in Croceicoccus naphthovorans

Class: Amino-acid biosynthesis. Proteins placed by automatic annotation (unreviewed entries).

Other members. Genes: AB433_00230 (A0A0G3XDR2)
